EMBL GEMs Mycobacterium lepromatosis Mx1 22A: Transport, Outer Membrane Porin
Organism: Mycobacterium lepromatosis Mx1 22A
11 reactions.
The model file names no subsystems; reactions are grouped by the subsystem or pathway that their identifiers have in BiGG, VMH, KEGG or MetaCyc, so a group may be only a fragment of its pathway.

1. L-asparagine transport via diffusion (extracellular to periplasm)
   L-Asparagine [extracellular space] <=> L-Asparagine [periplasm]

2. Calcium (Ca+2) transport via diffusion (extracellular to periplasm), EC 3.6.3.8
   Calcium [extracellular space] <=> Calcium [periplasm]

3. Formaldehyde transport via diffusion (extracellular to periplasm)
   Formaldehyde [extracellular space] <=> Formaldehyde [periplasm]

4. Iron (III) transport via diffusion (extracellular to periplasm)
   Fe3+ [extracellular space] <=> Fe3+ [periplasm]

5. Formate transport via diffusion (extracellular to periplasm)
   Formate [extracellular space] <=> Formate [periplasm]

6. Glycerophoglycerol transport via diffusion (extracellular to periplasm)
   Glycerophosphoglycerol [extracellular space] <=> Glycerophosphoglycerol [periplasm]

7. D-gluconate transport via diffusion (extracellular to periplasm)
   D-Gluconate [extracellular space] <=> D-Gluconate [periplasm]

8. Glucose transport via diffusion (extracellular to periplasm)
   D-Glucose [extracellular space] <=> D-Glucose [periplasm]

9. H2O transport via diffusion (extracellular to periplasm)
   H2O [extracellular space] <=> H2O [periplasm]
   Genes: none (spontaneous)

10. Manganese (Mn+2) transport via diffusion (extracellular to periplasm)
   Mn2+ [extracellular space] <=> Mn2+ [periplasm]

11. Ammonia transport via diffusion (extracellular to periplasm)
   Ammonium [extracellular space] <=> Ammonium [periplasm]
   Genes: none (spontaneous)